A KEGG organism pathway
Organism: Candidatus Sodalis pierantonii (Prokaryotes > Bacteria > Enterobacteria > Sodalis)
Derived from the reference map by orthology, which does not show that the pathway is active here.

[Reactions]
* 3-Hydroxyanthranilate => Cinnavalininate. 2 3-Hydroxyanthranilate + 4 Oxygen <=> Cinnavalininate + 2 Superoxide + 2 Hydrogen peroxide + 2 H+ (R02670, EC 1.11.1.6). Catalysed by catalase: katE (SOPEG_2280).
* 2-Oxoadipate => Glutaryl-CoA. 2-Oxoadipate + CoA + NAD+ <=> Glutaryl-CoA + CO2 + NADH + H+ (R01933, EC 1.2.1.-). Catalysed by dihydrolipoyl dehydrogenase: lpdA (SOPEG_2669); 2-oxoglutarate dehydrogenase E2 component (dihydrolipoamide succinyltransferase): sucB (SOPEG_0692).

Name of this pathway: Tryptophan metabolism - Candidatus Sodalis pierantonii
KEGG pathway pes00380
Class: Metabolism > Amino acid metabolism
